L-leucine biosynthesis in Bdellovibrio bacteriovorus HD100

Class: Amino-acid biosynthesis. Proteins placed by automatic annotation (unreviewed entries).

Sub-pathway: L-leucine from 3-methyl-2-oxobutanoate
Step 4 of 4: branched-chain-amino-acid transaminase (EC 2.6.1.42). Genes: ilvE (Bd1131, Q6MNU9)
  L-isoleucine + 2-oxoglutarate = (S)-3-methyl-2-oxopentanoate + L-glutamate [RHEA:24801]
  L-valine + 2-oxoglutarate = 3-methyl-2-oxobutanoate + L-glutamate [RHEA:24813]
  L-leucine + 2-oxoglutarate = 4-methyl-2-oxopentanoate + L-glutamate [RHEA:18321]
